A KEGG organism pathway
Organism: Kosakonia sp. MUSA4 (Prokaryotes > Bacteria > Enterobacteria > Kosakonia)
Genes are placed on KEGG's reference pathway by orthology. The organism may not use every step.

## Genes
- C0557_23980: protein translocase subunit SecY [K03076]
- C0557_27585: protein translocase subunit SecE [K03073]
- C0557_23430: preprotein translocase subunit SecG [K03075]
- secD (C0557_04940): protein translocase subunit SecD [K03072]
- C0557_04945: protein translocase subunit SecF [K03074]
- C0557_04935: preprotein translocase subunit YajC [K03210]
- C0557_26170: membrane protein insertase YidC [K03217]
- C0557_03150: preprotein translocase subunit SecA [K03070; EC 7.4.2.8]
- C0557_25540: protein-export chaperone SecB [K03071]
- C0557_03145: secA regulator SecM [K13301]
- C0557_19230: signal recognition particle protein [K03106; EC 3.6.5.4]
- ffs (C0557_05285): signal recognition particle sRNA small type [K01983]
- C0557_24740: signal recognition particle-docking protein FtsY [K03110]
- C0557_27460: Sec-independent protein translocase protein TatA [K03116]
- C0557_27465: twin-arginine translocase subunit TatB [K03117]
- tatC (C0557_27470): twin-arginine translocase subunit TatC [K03118]
- C0557_06750: twin-arginine translocase subunit TatA [K03425]
- C0557_18915: signal peptidase I [K03100; EC 3.4.21.89]
- lspA (C0557_02810): lipoprotein signal peptidase [K03101; EC 3.4.23.36]

This pathway is Protein export - Kosakonia sp. MUSA4.
KEGG pathway kou03060
Class: Genetic Information Processing > Folding, sorting and degradation
